Disease: primary pulmonary hypertension 3
Species: Mus musculus
Database: Rat Genome Database disease ontology annotations
Identifier: DOID:9007888
Synonyms: PPH3; Primary Pulmonary Hypertension, 3
Parent terms: is a primary pulmonary hypertension
Evidence codes: ISO sequence orthology

Genes annotated directly (2):
- Bmpr1b (bone morphogenetic protein receptor, type 1B): ISO from ClinVar PMID:25741868
- Cav1 (caveolin 1, caveolae protein): ISO from OMIM; ISO from ClinVar PMID:22474227
